Organism: Neolamprologus brichardi. Proteins placed by automatic annotation (unreviewed entries).

Sub-pathway: serotonin from L-tryptophan
Step 1 of 2: tryptophan 5-monooxygenase (EC 1.14.16.4). Genes: ENSNBRG00000013478.1 (A0A3Q4HB98)
  (6R)-L-erythro-5,6,7,8-tetrahydrobiopterin + L-tryptophan + O2 = 5-hydroxy-L-tryptophan + (4aS,6R)-4a-hydroxy-L-erythro-5,6,7,8-tetrahydrobiopterin [RHEA:16709]

Pathway: serotonin biosynthesis (aromatic compound metabolism) in Neolamprologus brichardi.
